A KEGG organism pathway
Organism: Helicobacter gastrocanis (Prokaryotes > Bacteria > Campylobacterota > Helicobacter)
Derived from the reference map by orthology, which does not show that the pathway is active here.
Only part of this genome's gene assignments is listed here.

Genes:
- mraY (NHP190003_10620): phospho-N-acetylmuramoyl-pentapeptide-transferase [K01000; EC 2.7.8.13]
- alr (NHP190003_00160): alanine racemase [K01775; EC 5.1.1.1]
- ddl (NHP190003_02400): D-alanine-D-alanine ligase [K01921; EC 6.3.2.4]
- murF (NHP190003_02420): UDP-N-acetylmuramoyl-tripeptide--D-alanyl-D-alanine ligase [K01929; EC 6.3.2.10]
- murG (NHP190003_12190): UDP-N-acetylglucosamine--N-acetylmuramyl-(pentapeptide) pyrophosphoryl-undecaprenol N-acetylglucosamine transferase [K02563; EC 2.4.1.227]

This pathway is Vancomycin resistance - Helicobacter gastrocanis.
KEGG pathway hgs01502
Class: Human Diseases > Drug resistance: antimicrobial
